diacylglycerol and triacylglycerol biosynthesis

Organism: Zea mays NC358
Source: MaizeGDB_E2P2_NC358 E2P2 pathway table (computationally predicted pathway/genome database)

Reactions in order:
1. an acyl-CoA + sn-glycerol 3-phosphate => a 2-lysophosphatidate + coenzyme A (EC 2.3.1.15; RXN-1381)
   enzyme: glycerol-3-phosphate 1-O-acyltransferase, encoded by Zm00037ab005440, Zm00037ab024910, Zm00037ab048300, Zm00037ab056650, Zm00037ab063630, Zm00037ab115890, Zm00037ab127890, Zm00037ab137450, Zm00037ab148260, Zm00037ab160040, Zm00037ab174180, Zm00037ab227150, Zm00037ab294090, Zm00037ab327630, Zm00037ab351760, Zm00037ab355550, Zm00037ab363080, Zm00037ab399890
2. an acyl-CoA + a 2-lysophosphatidate => a phosphatidate + coenzyme A (EC 2.3.1.51; RXN-1623)
   enzyme: 1-acylglycerol-3-phosphate O-acyltransferase, encoded by Zm00037ab102970, Zm00037ab115210, Zm00037ab152220, Zm00037ab166960, Zm00037ab223090, Zm00037ab296400
3. H2O + a phosphatidate => phosphate + a 1,2-diacyl-sn-glycerol (EC 3.1.3.4; PHOSPHATIDATE-PHOSPHATASE-RXN)
   enzyme: phosphatidate phosphatase, encoded by Zm00037ab013700, Zm00037ab043180, Zm00037ab061400, Zm00037ab097770, Zm00037ab167720, Zm00037ab188210, Zm00037ab189950, Zm00037ab190060, Zm00037ab214790, Zm00037ab254880, Zm00037ab294370, Zm00037ab313810, Zm00037ab339740, Zm00037ab365030
   follows step 4
4. CTP + a 1,2-diacyl-sn-glycerol => CDP + a phosphatidate + H+ (EC 2.7.1.174; RXN-12959)
   no enzyme is linked to this step in the database
5. 2 1,2-diacyl-sn-glycerol <=> a triacyl-sn-glycerol + a 2-acylglycerol (EC 2.3.1; RXN-12383)
   no enzyme is linked to this step in the database
   follows step 3
6. a phosphatidylcholine + a 1,2-diacyl-sn-glycerol => a triacyl-sn-glycerol + a 2-lysophosphatidylcholine (EC 2.3.1.158; RXN-1641)
   enzyme: phospholipid:diacylglycerol acyltransferase, encoded by Zm00037ab088100, Zm00037ab100180, Zm00037ab261880, Zm00037ab318650, Zm00037ab335740, Zm00037ab363070
   follows step 3
7. a 1,2-diacyl-sn-glycerol + an acyl-CoA => a triacyl-sn-glycerol + coenzyme A (EC 2.3.1.20; DIACYLGLYCEROL-O-ACYLTRANSFERASE-RXN)
   enzyme: diacylglycerol O-acyltransferase, encoded by Zm00037ab095780, Zm00037ab132220, Zm00037ab157680, Zm00037ab190520, Zm00037ab264520, Zm00037ab266540, Zm00037ab281590, Zm00037ab288530, Zm00037ab299580, Zm00037ab322250, Zm00037ab363070, Zm00037ab385900, Zm00037ab422050
   follows step 3

Genes (56): Zm00037ab005440, Zm00037ab024910, Zm00037ab048300, Zm00037ab056650, Zm00037ab063630, Zm00037ab115890, Zm00037ab127890, Zm00037ab137450, Zm00037ab148260, Zm00037ab160040, Zm00037ab174180, Zm00037ab227150, Zm00037ab294090, Zm00037ab327630, Zm00037ab351760, Zm00037ab355550, Zm00037ab363080, Zm00037ab399890, Zm00037ab102970, Zm00037ab115210, Zm00037ab152220, Zm00037ab166960, Zm00037ab223090, Zm00037ab296400, Zm00037ab013700, Zm00037ab043180, Zm00037ab061400, Zm00037ab097770, Zm00037ab167720, Zm00037ab188210, Zm00037ab189950, Zm00037ab190060, Zm00037ab214790, Zm00037ab254880, Zm00037ab294370, Zm00037ab313810, Zm00037ab339740, Zm00037ab365030, Zm00037ab088100, Zm00037ab100180, Zm00037ab261880, Zm00037ab318650, Zm00037ab335740, Zm00037ab363070, Zm00037ab095780, Zm00037ab132220, Zm00037ab157680, Zm00037ab190520, Zm00037ab264520, Zm00037ab266540, Zm00037ab281590, Zm00037ab288530, Zm00037ab299580, Zm00037ab322250, Zm00037ab385900, Zm00037ab422050

Identifier: TRIGLSYN-PWY
Synonyms: triglyceride biosynthesis; Kennedy pathway; TAG biosynthesis
Pathway class: Fatty Acid and Lipid Biosynthesis
Linked pathways: a triacyl-sn-glycerol -> triacylglycerol degradation
Evidence in the reference record: experimental
References: PMID 22910056, 16135509, 2542283, 19150427

Summary (from the reference record of this pathway):
Triacylglycerol (TAG) is the major lipid reserve in plants and animals. The assembly of TAG occurs in the endoplasmic reticulum (ER). Four consecutive reactions are catalyzed by ER membrane bound enzymes. The two intermediates, phosphatidate and 1,2-diacylglycerol, are also substrates for the synthesis of membrane lipids glycosylglycerides and phosphoglycerides. Thus, the last step in the pathway, catalyzed by diacylglycerol acyltransferase, is the only dedicated step in triacylglycerol synthesis. The traditional Kennedy pathway does not include the reaction (EC 2.3.1.158, phospholipid:diacylglycerol acyltransferase, PDAT) where phospholipid is utilized as the acyl donor in TAG formation. The role of the PDAT route in TAG biosynthesis was clearly shown in yeast[PMID 10829075]. PDAT activity in plants was demonstrated in a few oil seed plants including caster bean[PMID 10829075]. The caster bean seeds have a high content of ricinoleat in the seed oil. Ricinoleat and other unusual fatty acids are modified from acyl groups linked to phospholipids, and transferred to TAG afterwards. PDAT was proposed playing an important role in the last step. However, the contribution of PDAT to TAG biosynthesis in other plants is not clear. Overexpressing or knockout of the Arabidopsis PDAT had no effect on TAG biosynthesis[PMID 15247387, 15907694]. The constitution of different species of saturated and unsaturated fatty acids at the sn-1, sn-2, and sn-3 positions of the glycerol backbone varies among different plants, and is determined by substrate specificities of the three acyltransferases involved in this pathway. The composition of distinct fatty acids in TAG determines the quality and property of lipids of different plants, and also contributes to cold temperature sensitivity of different plants.
